MapMan bin: Phytohormone action > signalling peptides > NCRP (non-cysteine-rich-peptide) category > GLV/RGF/CLEL-peptide activity
Species: Marchantia polymorpha
Database: MapMan bin assignment (PLAZA 5.0)
Identifier: 11.10.1.8
Parent bin: Phytohormone action > signalling peptides > NCRP (non-cysteine-rich-peptide) category
Child terms with annotated genes: Phytohormone action > signalling peptides > NCRP (non-cysteine-rich-peptide) category > GLV/RGF/CLEL-peptide activity > RGF-peptide receptor (RGFR) (1)

Phytohormone action > signalling peptides > NCRP (non-cysteine-rich-peptide) category > GLV/RGF/CLEL-peptide activity > RGF-peptide receptor (RGFR) (1):
- Mapoly0067s0095
